MapMan bin: Amino acid metabolism > biosynthesis > glutamate family > glutamate-derived amino acids > proline
Species: Solanum lycopersicum
Database: MapMan bin assignment (PLAZA 5.0)
Identifier: 4.1.1.1.4
Parent bin: Amino acid metabolism > biosynthesis > glutamate family > glutamate-derived amino acids
Child terms with annotated genes: Amino acid metabolism > biosynthesis > glutamate family > glutamate-derived amino acids > proline > main pathway (3); Amino acid metabolism > biosynthesis > glutamate family > glutamate-derived amino acids > proline > alternative pathway (1)

Amino acid metabolism > biosynthesis > glutamate family > glutamate-derived amino acids > proline > main pathway (3):
- LOC101244293 (delta-1-pyrroline-5-carboxylate synthase-like)
- LOC101261090 (pyrroline-5-carboxylate reductase)
- Solyc08g043170.4

Amino acid metabolism > biosynthesis > glutamate family > glutamate-derived amino acids > proline > alternative pathway (1):
OAT
